MapMan bin: Vesicle trafficking > endocytic trafficking > ESCRT-mediated sorting > ESCRT-II complex > component VPS36
Species: Lotus japonicus
Database: MapMan bin assignment (MapMan store resource 543)
Identifier: 22.3.1.2.3
Parent bin: Vesicle trafficking > endocytic trafficking > ESCRT-mediated sorting > ESCRT-II complex

Genes assigned to this bin (1):
- lotjagi3g1v0303100
